# Protein translocation > nucleus > nucleocytoplasmic transport > nuclear pore complex (NPC) > linker subcomplex > scaffold nucleoporin (NUP93)

Organism: Gossypium hirsutum
Source: MapMan bin assignment (PLAZA 5.0)

Genes assigned to this bin (4):
Gohir.A03G107600, Gohir.A11G228904, Gohir.A11G309900, Gohir.D11G326700

Identifier: 23.5.1.1.3.1
Parent bin: Protein translocation > nucleus > nucleocytoplasmic transport > nuclear pore complex (NPC) > linker subcomplex
